Pathway: Efferocytosis - Bradyrhizobium pachyrhizi
KEGG pathway bpah04148
Organism: Bradyrhizobium pachyrhizi (Prokaryotes > Bacteria > Alphaproteobacteria > Bradyrhizobium)
Projected from a reference pathway through KEGG orthologs, so not all of it need apply to this organism.
Class: Cellular Processes > Transport and catabolism

Genes
* rocF (QA639_04005): arginase [K01476; EC 3.5.3.1]
* QA639_36565: type III PLP-dependent enzyme [K01581; EC 4.1.1.17]
* QA639_26955: Orn/Lys/Arg decarboxylase N-terminal domain-containing protein [K01581; EC 4.1.1.17]
* petA (QA639_11225): ubiquinol-cytochrome c reductase iron-sulfur subunit [K00411; EC 7.1.1.8]
